EIF5A hypusination in Cryptosporidium parvum

Class: Protein modification. Proteins placed by automatic annotation (unreviewed entries).

Member: deoxyhypusine monooxygenase (EC 1.14.99.29). Genes: cgd4_410 (F0X514)
  [eIF5A protein]-deoxyhypusine + AH2 + O2 = [eIF5A protein]-hypusine + A + H2O [RHEA:14101]
